Histidine metabolism - Thermoplasma volcanium
KEGG pathway tvo00340
Organism: Thermoplasma volcanium (Prokaryotes > Archaea > Thermoplasmatota > Thermoplasma)
The steps and any description are KEGG's general ones. This genome's genes are matched to them by orthology.
Class: Metabolism > Amino acid metabolism

Histidine degradation, histidine => N-formiminoglutamate => glutamate (module M00045, complete in this genome):
1. L-Histidine => Urocanate. L-Histidine <=> Urocanate + Ammonia (R01168, EC 4.3.1.3). Catalysed by histidine ammonia-lyase: TVG1425265.
2. Urocanate => 4-Imidazolone-5-propanoate. 4-Imidazolone-5-propanoate <=> Urocanate + H2O (R02914, EC 4.2.1.49). Catalysed by urocanate hydratase: TVG1428912.
3. 4-Imidazolone-5-propanoate => N-Formimino-L-glutamate. 4-Imidazolone-5-propanoate + H2O <=> N-Formimino-L-glutamate (R02288, EC 3.5.2.7). Catalysed by imidazolonepropionase: TVG1430123.
4. N-Formimino-L-glutamate => N-Formyl-L-glutamate. Reaction R02286. No gene is listed for this step.
5. N-Formyl-L-glutamate => L-Glutamate. Reaction R00525. No gene is listed for this step.
  Alternative to steps 4-5: N-Formimino-L-glutamate <=> L-Glutamate. 5-Formiminotetrahydrofolate + L-Glutamate <=> Tetrahydrofolate + N-Formimino-L-glutamate (R02287, EC 2.1.2.5). Catalysed by glutamate formiminotransferase / 5-formyltetrahydrofolate cyclo-ligase: TVG0092631.

Further reactions:
  3-(Imidazol-4-yl)-2-oxopropyl phosphate <=> L-Histidinol phosphate. L-Histidinol phosphate + 2-Oxoglutarate <=> 3-(Imidazol-4-yl)-2-oxopropyl phosphate + L-Glutamate (R03243, EC 2.6.1.9). Catalysed by histidinol-phosphate aminotransferase: TVG0077159.

Modules complete in this genome:
  Histidine degradation, histidine => N-formiminoglutamate => glutamate (M00045)
